DTTP biosynthesis in Variibacter gotjawalensis

Class: Pyrimidine metabolism. Proteins placed by automatic annotation (unreviewed entries).

Member: thymidylate synthase (EC 2.1.1.45). Genes: thyA (GJW-30_1_01881, A0A0S3PTQ8)
  dUMP + (6R)-5,10-methylene-5,6,7,8-tetrahydrofolate = 7,8-dihydrofolate + dTMP [RHEA:12104]
